Organism: Orthonyx spaldingii. Proteins placed by automatic annotation (unreviewed entries).

Sub-pathway: creatine from L-arginine and glycine
Step 1 of 2: glycine amidinotransferase (EC 2.1.4.1). Genes: Gatm (ORTSPA_R04402, A0A7K8GXI2)
  L-arginine + glycine = guanidinoacetate + L-ornithine [RHEA:13201]

Pathway: creatine biosynthesis (amine and polyamine biosynthesis) in Orthonyx spaldingii.
